Organism: Calamus simplicifolius
Source: MapMan bin assignment (PLAZA 5.0)

Genes assigned to this bin (1):
- CALSI_Maker00032658

MapMan bin: Cytoskeleton organisation > microtubular network > Kinesin microtubule-based motor protein activities > motor protein (Kinesin-6)
Identifier: 20.1.3.5
Parent bin: Cytoskeleton organisation > microtubular network > Kinesin microtubule-based motor protein activities
